L-valine degradation in Nitrococcus mobilis Nb-231

Class: Amino-acid degradation. Proteins placed by automatic annotation (unreviewed entries).

Member: 3-hydroxyisobutyrate dehydrogenase (EC 1.1.1.31). Genes: NB231_13586 (A4BSH0)
  3-hydroxy-2-methylpropanoate + NAD(+) = 2-methyl-3-oxopropanoate + NADH + H(+) [RHEA:17681]
